A KEGG organism pathway
Organism: Atrimonas thermophila (Prokaryotes > Bacteria > Atribacterota > Atrimonas)
Derived from the reference map by orthology, which does not show that the pathway is active here.

Genes
  M15_21290: hypothetical protein [K03723; EC 5.6.2.4]
  uvrA (M15_07910): (GenBank) excinuclease ABC subunit UvrA [K03701]
  uvrB (M15_07920): (GenBank) excinuclease ABC subunit UvrB [K03702]
  uvrC (M15_07900): (GenBank) excinuclease ABC subunit UvrC [K03703]
  M15_03090: ATP-dependent helicase [K03657; EC 5.6.2.4]
  pcrA (M15_05450): (GenBank) DNA helicase PcrA [K03657; EC 5.6.2.4]
  ligA (M15_08010): (GenBank) NAD-dependent DNA ligase LigA [K01972; EC 6.5.1.2]

The pathway described above: Nucleotide excision repair - Atrimonas thermophila
KEGG pathway atho03420
Class: Genetic Information Processing > Replication and repair
